Acetyl-CoA biosynthesis in Rhizobium favelukesii

Class: Metabolic intermediate biosynthesis. Proteins placed by automatic annotation (unreviewed entries).

Sub-pathway: acetyl-CoA from acetate
Step 1 of 2: acetate kinase (EC 2.7.2.1). Genes: ackA (LPU83_2069, W6RTU0)
  acetate + ATP = acetyl phosphate + ADP [RHEA:11352]
